Mycolic acid biosynthesis in Aeromicrobium erythreum

Class: Lipid metabolism. Proteins placed by automatic annotation (unreviewed entries).

Member: enoyl-[acyl-carrier-protein] reductase (NADH) (EC 1.3.1.9). Genes: AERYTH_15530 (A0A0U3T5X8)
  a 2,3-saturated acyl-[ACP] + NAD(+) = a (2E)-enoyl-[ACP] + NADH + H(+) [RHEA:10240]
